Gemmobacter-aquarius (paromita98/RECONSTRUCTION-OF-GENOME-SCALE-METABOLIC-MODEL): pentose phosphate pathway (non-oxidative branch)
Organism: Paragemmobacter aquarius
14 reactions and 4 genes.

- L-ribulose-5-phosphate <=> L-Xylulose 5-phosphate in the cytosol. Ribulose Phosphate 3 Epimerase (EC 5.1.3.1), encoded by NZ_CP028918_1_1710862_1710197.
- ribose-5-phosphate <=> D-Ribulose5-phosphate in the cytosol. D-ribose-5-phosphate aldose-ketose-isomerase (EC 5.3.1.6), encoded by NZ_CP028918_1_805595_806374. MetaNetX MNXR106809.
- D-Ribulose5-phosphate <=> D-Xylulose5-phosphate in the cytosol. D-Ribulose-5-phosphate 3-epimerase (EC 5.1.3.1), encoded by NZ_CP028918_1_1710862_1710197. KEGG R01529; MetaNetX MNXR104083.
- D-fructose-6-phosphate + Glyceraldehyde3-phosphate <=> D-Xylulose5-phosphate + D-Erythrose4-phosphate in the cytosol. D-Fructose 6-phosphate:D-glyceraldehyde-3-phosphate glycolaldehyde transferase (EC 2.2.1.1), encoded by NZ_CP028918_1_1639320_1637308. KEGG R01067; MetaNetX MNXR106812.
- Glyceraldehyde3-phosphate + Sedoheptulose7-phosphate <=> ribose-5-phosphate + D-Xylulose5-phosphate in the cytosol. Sedoheptulose-7-phosphate:D-glyceraldehyde-3-phosphate glycolaldehyde transferase (EC 2.2.1.1), encoded by NZ_CP028918_1_1639320_1637308. MetaNetX MNXR107105.
- ribose-5-phosphate + Aminofructose 6-phosphate <=> Sedoheptulose7-phosphate + Iminoerythrose 4-phosphate in the cytosol. sedoheptulose-7-phosphate:D-glyceraldehyde-3-phosphate glycolaldehydetransferase (EC 2.2.1.1), encoded by NZ_CP028918_1_1639320_1637308. MetaNetX MNXR110376.
- Glyceraldehyde3-phosphate + Sedoheptulose7-phosphate <=> D-fructose-6-phosphate + D-Erythrose4-phosphate in the cytosol. sedoheptulose-7-phosphate:D-glyceraldehyde-3-phosphate glyceronetransferase (EC 2.2.1.2), encoded by NZ_CP028918_1_661743_661093. KEGG R08575; MetaNetX MNXR112107.
- Glyceraldehyde3-phosphate + 6-O-phosphonato-beta-D-fructofuranose <=> D-Xylulose5-phosphate + D-Erythrose4-phosphate in the cytosol. beta-D-Fructose 6-phosphate:D-glyceraldehyde-3-phosphate glycolaldehyde transferase (EC 2.2.1.1), encoded by NZ_CP028918_1_1639320_1637308.
- TPP + D-Xylulose5-phosphate <=> Glyceraldehyde3-phosphate + 2-(1,2-Dihydroxyethyl)-TPP in the cytosol. D-xylulose-5-phosphate:thiamin diphosphate glycolaldehydetransferase (EC 2.2.1.1), encoded by NZ_CP028918_1_1639320_1637308. KEGG R06861; MetaNetX MNXR110598.
- Glyceraldehyde3-phosphate + Sedoheptulose7-phosphate <=> D-Xylulose5-phosphate + alpha-D-Ribose 5-phosphate in the cytosol. Sedoheptulose-7-phosphate:D-glyceraldehyde-3-phosphate glycolaldehyde transferase (EC 2.2.1.1), encoded by NZ_CP028918_1_1639320_1637308.
- alpha-D-Ribose 5-phosphate <=> D-Ribulose5-phosphate in the cytosol. D-ribose-5-phosphate aldose-ketose-isomerase (EC 5.3.1.6), encoded by NZ_CP028918_1_805595_806374.
- Aminofructose 6-phosphate + alpha-D-Ribose 5-phosphate <=> Sedoheptulose7-phosphate + Iminoerythrose 4-phosphate in the cytosol. sedoheptulose-7-phosphate:D-glyceraldehyde-3-phosphate glycolaldehydetransferase (EC 2.2.1.1), encoded by NZ_CP028918_1_1639320_1637308.
- TPP + Sedoheptulose7-phosphate <=> ribose-5-phosphate + 2-(1,2-Dihydroxyethyl)-TPP in the cytosol. D-Sedoheptulose-7-phosphate:thiamin diphosphate glycolaldehydetransferase (EC 2.2.1.1), encoded by NZ_CP028918_1_1639320_1637308. MetaNetX MNXR110600.
- TPP + Sedoheptulose7-phosphate <=> 2-(1,2-Dihydroxyethyl)-TPP + alpha-D-Ribose 5-phosphate in the cytosol. D-Sedoheptulose-7-phosphate:thiamin diphosphate glycolaldehydetransferase (EC 2.2.1.1), encoded by NZ_CP028918_1_1639320_1637308.